Organism: Maliibacterium massiliense Marseille-P3954, genome GCF_900604345.1 (Clostridia); 1 of 3 orthologous groups of one pathway present.

- ThrC, Threonine synthase (COG0498; EC 4.2.3.1): ED704_RS07150 (WP_122013662.1, 494 aa)
Not found in this genome: ThrB (COG0083), SrkA (COG2334)

Pathway or system: Threonine biosynthesis.
